Phospholipid metabolism in Rhodoferax lacus

Class: Lipid metabolism. Proteins placed by automatic annotation (unreviewed entries).

Member: acyl phosphate:glycerol-3-phosphate acyltransferase (EC 2.3.1.275). Genes: plsY (DIC66_07750, A0A3E1REL2)
  an acyl phosphate + sn-glycerol 3-phosphate = a 1-acyl-sn-glycero-3-phosphate + phosphate [RHEA:34075]
Member: phosphate acyltransferase (EC 2.3.1.274). Genes: plsX (DIC66_18015, A0A3E1RA21)
  a fatty acyl-[ACP] + phosphate = an acyl phosphate + holo-[ACP] [RHEA:42292]
